Siroheme biosynthesis in Lentinus tigrinus ALCF2SS1-6

Class: Porphyrin-containing compound metabolism. Proteins placed by automatic annotation (unreviewed entries).

Sub-pathway: sirohydrochlorin from precorrin-2
Step 1 of 1: precorrin-2 dehydrogenase (EC 1.3.1.76). Genes: L227DRAFT_539005 (A0A5C2SR47)
  precorrin-2 + NAD(+) = sirohydrochlorin + NADH + 2 H(+) [RHEA:15613]
